Solute transport > carrier-mediated transport > ZIP family > metal cation transporter (ZTP)
Quercus lobata, MapMan bin assignment (PLAZA 5.0)

Identifier: 24.2.11.4
Parent bin: Solute transport > carrier-mediated transport > ZIP family

Genes assigned to this bin (1):
- LOC115975741 (ZIP metal ion transporter family)
